Heparin biosynthesis in Polioptila caerulea

Class: Glycan metabolism. Proteins placed by automatic annotation (unreviewed entries).

Member: [heparan sulfate]-glucosamine N-sulfotransferase (EC 2.8.2.8). Genes: Ndst1 (POLCAE_R12034, A0A7K5E5Z4)
  alpha-D-glucosaminyl-[heparan sulfate](n) + 3'-phosphoadenylyl sulfate = N-sulfo-alpha-D-glucosaminyl-[heparan sulfate](n) + adenosine 3',5'-bisphosphate + 2 H(+) [RHEA:21980]
Other members. Genes: Ndst4 (POLCAE_R04759, A0A7K5EHY6), Ndst2 (POLCAE_R01789, A0A7K5EN01)
